Organism: Enterobacter cloacae subsp. cloacae ATCC 13047. Proteins placed by automatic annotation (unreviewed entries).

Member: phenylacetate--CoA ligase (EC 6.2.1.30). Genes: ECL_02143 (A0A0H3CK51)
  2-phenylacetate + ATP + CoA = phenylacetyl-CoA + AMP + diphosphate [RHEA:20956]

Pathway: phenylacetate degradation (aromatic compound metabolism) in Enterobacter cloacae subsp. cloacae ATCC 13047.
